A KEGG organism pathway
Organism: Desulfomonile tiedjei (Prokaryotes > Bacteria > Thermodesulfobacteriota > Desulfomonile)
Genes are placed on KEGG's reference pathway by orthology. The organism may not use every step.

Reaction sequence 1
1) Phosphatidate => CDP-diacylglycerol. CTP + Phosphatidate <=> Diphosphate + CDP-diacylglycerol (R01799, EC 2.7.7.41). Catalysed by phosphatidate cytidylyltransferase: Desti_3977.
2) CDP-diacylglycerol => Phosphatidylserine. CDP-diacylglycerol + L-Serine <=> CMP + Phosphatidylserine (R01800, EC 2.7.8.8). Catalysed by CDP-diacylglycerol---serine O-phosphatidyltransferase: Desti_5633.
3) Phosphatidylserine => Phosphatidylethanolamine. Phosphatidylserine <=> Phosphatidylethanolamine + CO2 (R02055, EC 4.1.1.65). Catalysed by phosphatidylserine decarboxylase: Desti_0049, Desti_5552, Desti_5556.

Further reactions
  Phosphatidylcholine => Phosphatidate. Phosphatidylcholine + H2O <=> Phosphatidate + Choline (R01310, EC 3.1.4.4). Catalysed by phospholipase D1/2: Desti_2657.
  1,2-Diacyl-sn-glycerol => Diacylglycerylhomoserine. 1,2-Diacyl-sn-glycerol + S-Adenosyl-L-methionine <=> Diacylglycerylhomoserine + 5'-Methylthioadenosine (R09072). Catalysed by S-adenosylmethionine-diacylglycerol 3-amino-3-carboxypropyl transferase: Desti_2218.
  Diacylglycerylhomoserine => Diacylglyceryl-N,N,N-trimethylhomoserine. Diacylglycerylhomoserine + 3 S-Adenosyl-L-methionine <=> Diacylglyceryl-N,N,N-trimethylhomoserine + 3 S-Adenosyl-L-homocysteine (R09073). Catalysed by S-adenosylmethionine-diacylgycerolhomoserine-N-methlytransferase: Desti_2219.
  1-Acyl-sn-glycerol 3-phosphate => Phosphatidate. Phosphatidate + CoA <=> 1-Acyl-sn-glycerol 3-phosphate + Acyl-CoA (R02241, EC 2.3.1.51). Catalysed by 1-acyl-sn-glycerol-3-phosphate acyltransferase: Desti_2718, Desti_5320.
  2,3-Bis-(O-geranylgeranyl)-sn-glycerol 1-phosphate => 2,3-Bis-(O-phytanyl)-sn-glycerol 1-phosphate. 2,3-Bis-(O-phytanyl)-sn-glycerol 1-phosphate + 8 NAD+ <=> 2,3-Bis-(O-geranylgeranyl)-sn-glycerol 1-phosphate + 8 NADH + 8 H+ (R10325, EC 1.3.1.101). Catalysed by digeranylgeranylglycerophospholipid reductase: Desti_0238.
  2,3-Bis-(O-geranylgeranyl)-sn-glycerol 1-phosphate => 2,3-Bis-(O-phytanyl)-sn-glycerol 1-phosphate. 2,3-Bis-(O-phytanyl)-sn-glycerol 1-phosphate + 8 NADP+ <=> 2,3-Bis-(O-geranylgeranyl)-sn-glycerol 1-phosphate + 8 NADPH + 8 H+ (R10326, EC 1.3.1.101). Catalysed by digeranylgeranylglycerophospholipid reductase: Desti_0238.
  2,3-Bis-(O-geranylgeranyl)-sn-glycerol 1-phosphate => 2,3-Bis-(O-phytanyl)-sn-glycerol 1-phosphate. 2,3-Bis-(O-phytanyl)-sn-glycerol 1-phosphate + Acceptor <=> 2,3-Bis-(O-geranylgeranyl)-sn-glycerol 1-phosphate + Reduced acceptor (R10331, EC 1.3.7.11). Catalysed by digeranylgeranylglycerophospholipid reductase: Desti_0238.
  sn-Glycerol 3-phosphate => 1-Acyl-sn-glycerol 3-phosphate. sn-Glycerol 3-phosphate + Acyl-CoA <=> 1-Acyl-sn-glycerol 3-phosphate + CoA (R00851, EC 2.3.1.15). Catalysed by glycerol-3-phosphate O-acyltransferase: Desti_1120.
  Phosphatidylethanolamine => Phosphatidate. Phosphatidylethanolamine + H2O <=> Ethanolamine + Phosphatidate (R02051, EC 3.1.4.4). Catalysed by phospholipase D1/2: Desti_2657.
  CDP-diacylglycerol => Phosphatidylglycerophosphate. CDP-diacylglycerol + sn-Glycerol 3-phosphate <=> CMP + Phosphatidylglycerophosphate (R01801, EC 2.7.8.5). Catalysed by CDP-diacylglycerol---glycerol-3-phosphate 3-phosphatidyltransferase: Desti_3070.

The pathway described above: Glycerophospholipid metabolism - Desulfomonile tiedjei
KEGG pathway dti00564
Class: Metabolism > Lipid metabolism

Modules complete in this genome
  Phosphatidylethanolamine (PE) biosynthesis, PA => PS => PE (M00093)
